One subsystem of AGORA2 Bacteroides pyogenes DSM20611, a genome-scale metabolic model of Bacteroides pyogenes DSM20611, version 2.01: 10 reactions and 9 genes.

1. dCMP deaminase irreversible
   dCMP + H2O + H+ => dUMP + Ammonium  (cytosol)
   Genes: g.207059.CDS.1217

2. 5-Nucleotidase (dUMP), EC 3.1.3.5, 3.1.3.89
   dUMP + H2O => Deoxyuridine + phosphate  (cytosol)
   Genes: (g.207059.CDS.2140 or g.207059.CDS.1596 or g.207059.CDS.1146) or g.207059.CDS.930
   Rhea 29358; KEGG R02102; MetaNetX MNXR102028

3. dCTP aminohydrolase (dUMP-forming)
   dCTP + 2 H2O => dUMP + Ammonium + Diphosphate  (cytosol)
   Genes: g.207059.CDS.86
   MetaNetX MNXR93919

4. DUTP Diphosphatase, EC 3.6.1.-, 3.6.1.23, 3.6.1.9
   dUTP + H2O => dUMP + H+ + Diphosphate  (cytosol)
   Genes: g.207059.CDS.1094 or g.207059.CDS.938
   Rhea 10251; KEGG R02100; MetaNetX MNXR97822

5. 5-Nucleotidase (UMP), EC 3.1.3.5
   H2O + UMP => phosphate + Uridine  (cytosol)
   Genes: g.207059.CDS.2140 or g.207059.CDS.1146 or g.207059.CDS.1596
   Rhea 29362; KEGG R00963; MetaNetX MNXR102032

6. 5-Nucleotidase (dCMP), EC 3.1.3.5, 3.1.3.89
   dCMP + H2O => Deoxycytidine + phosphate  (cytosol)
   Genes: g.207059.CDS.1146 or g.207059.CDS.1596 or g.207059.CDS.2140
   Rhea 29366; KEGG R01664; MetaNetX MNXR102033

7. Deoxycytidine Deaminase, EC 3.5.4.5
   Deoxycytidine + H2O + H+ => Deoxyuridine + Ammonium  (cytosol)
   Genes: g.207059.CDS.86 or g.207059.CDS.157
   Rhea 13436; KEGG R02485; MetaNetX MNXR97207

8. 5-Nucleotidase (CMP), EC 3.1.3.5, 3.1.3.91
   CMP + H2O => Cytidine + phosphate  (cytosol)
   Genes: g.207059.CDS.1596 or g.207059.CDS.1146 or g.207059.CDS.2140
   Rhea 29370; KEGG R00511; MetaNetX MNXR102034

9. Cytidine Deaminase, EC 3.5.4.5
   Cytidine + H2O + H+ => Ammonium + Uridine  (cytosol)
   Genes: g.207059.CDS.86 or g.207059.CDS.157
   Rhea 16072; KEGG R01878; MetaNetX MNXR97039

10. 5-Nucleotidase (dTMP), EC 3.1.3.35, 3.1.3.5, 3.1.3.89
   dTMP + H2O => phosphate + Thymidine  (cytosol)
   Genes: g.207059.CDS.2140 or g.207059.CDS.1146 or g.207059.CDS.1596
   Rhea 11083; KEGG R01569; MetaNetX MNXR102035

Subsystem: Pyrimidine catabolism